# Aminoacyl-tRNA biosynthesis - Brachybacterium kimchii
KEGG pathway bki00970
Organism: Brachybacterium kimchii (Prokaryotes > Bacteria > Actinomycetota > Brachybacterium)
Genes are placed on KEGG's reference pathway by orthology. The organism may not use every step.
Class: Genetic Information Processing > Translation

Reactions
* L-Tyrosine => L-Tyrosyl-tRNA(Tyr). ATP + L-Tyrosine + tRNA(Tyr) <=> AMP + Diphosphate + L-Tyrosyl-tRNA(Tyr) (R02918, EC 6.1.1.1). Catalysed by tyrosyl-tRNA synthetase: tyrS (M4486_01115).
* L-Alanine => L-Alanyl-tRNA. ATP + L-Alanine + tRNA(Ala) <=> AMP + Diphosphate + L-Alanyl-tRNA (R03038, EC 6.1.1.7). Catalysed by alanyl-tRNA synthetase: alaS (M4486_05350).
* L-Arginine => L-Arginyl-tRNA(Arg). ATP + L-Arginine + tRNA(Arg) <=> AMP + Diphosphate + L-Arginyl-tRNA(Arg) (R03646, EC 6.1.1.19). Catalysed by arginyl-tRNA synthetase: argS (M4486_17535).
* L-Asparaginyl-tRNA(Asn) => L-Aspartyl-tRNA(Asn). L-Asparaginyl-tRNA(Asn) + L-Glutamate + Orthophosphate + ADP <=> L-Aspartyl-tRNA(Asn) + L-Glutamine + ATP + H2O (R04212, EC 6.3.5.6). Catalysed by aspartyl-tRNA(Asn)/glutamyl-tRNA(Gln) amidotransferase subunit A: gatA (M4486_02635); aspartyl-tRNA(Asn)/glutamyl-tRNA(Gln) amidotransferase subunit B: gatB (M4486_02640); aspartyl-tRNA(Asn)/glutamyl-tRNA(Gln) amidotransferase subunit C: gatC (M4486_02630).
* L-Cysteine => L-Cysteinyl-tRNA(Cys). ATP + L-Cysteine + tRNA(Cys) <=> AMP + Diphosphate + L-Cysteinyl-tRNA(Cys) (R03650, EC 6.1.1.16). Catalysed by cysteinyl-tRNA synthetase: cysS (M4486_07330).
* Glutaminyl-tRNA => L-Glutamyl-tRNA(Gln). Glutaminyl-tRNA + L-Glutamate + Orthophosphate + ADP <=> L-Glutamyl-tRNA(Gln) + L-Glutamine + ATP + H2O (R03905, EC 6.3.5.7). Catalysed by aspartyl-tRNA(Asn)/glutamyl-tRNA(Gln) amidotransferase subunit A: gatA; aspartyl-tRNA(Asn)/glutamyl-tRNA(Gln) amidotransferase subunit B: gatB; aspartyl-tRNA(Asn)/glutamyl-tRNA(Gln) amidotransferase subunit C: gatC.
* Glycine => Glycyl-tRNA(Gly). ATP + Glycine + tRNA(Gly) <=> AMP + Diphosphate + Glycyl-tRNA(Gly) (R03654, EC 6.1.1.14). Catalysed by glycyl-tRNA synthetase: M4486_03505.
* L-Histidine => L-Histidyl-tRNA(His). ATP + L-Histidine + tRNA(His) <=> AMP + Diphosphate + L-Histidyl-tRNA(His) (R03655, EC 6.1.1.21). Catalysed by histidyl-tRNA synthetase: hisS (M4486_06690).
* L-Isoleucine => L-Isoleucyl-tRNA(Ile). ATP + L-Isoleucine + tRNA(Ile) <=> AMP + Diphosphate + L-Isoleucyl-tRNA(Ile) (R03656, EC 6.1.1.5). Catalysed by isoleucyl-tRNA synthetase: ileS (M4486_08720).
* L-Leucine => L-Leucyl-tRNA. ATP + L-Leucine + tRNA(Leu) <=> AMP + Diphosphate + L-Leucyl-tRNA (R03657, EC 6.1.1.4). Catalysed by leucyl-tRNA synthetase: leuS (M4486_07405).
* L-Lysine => L-Lysyl-tRNA. ATP + L-Lysine + tRNA(Lys) <=> AMP + Diphosphate + L-Lysyl-tRNA (R03658, EC 6.1.1.6). Catalysed by lysyl-tRNA synthetase, class II: lysS (M4486_07235).
* L-Methionine => L-Methionyl-tRNA. ATP + L-Methionine + tRNA(Met) <=> AMP + Diphosphate + L-Methionyl-tRNA (R03659, EC 6.1.1.10). Catalysed by methionyl-tRNA synthetase: metG (M4486_03275).
* L-Methionyl-tRNA + 10-Formyltetrahydrofolate <=> Tetrahydrofolate + N-Formylmethionyl-tRNA (R03940, EC 2.1.2.9). Catalysed by methionyl-tRNA formyltransferase: fmt (M4486_05460).
* L-Phenylalanine => L-Phenylalanyl-tRNA(Phe). ATP + L-Phenylalanine + tRNA(Phe) <=> AMP + Diphosphate + L-Phenylalanyl-tRNA(Phe) (R03660, EC 6.1.1.20). Catalysed by phenylalanyl-tRNA synthetase alpha chain: pheS (M4486_01065); phenylalanyl-tRNA synthetase beta chain: pheT (M4486_01070).
* L-Proline => L-Prolyl-tRNA(Pro). ATP + L-Proline + tRNA(Pro) <=> AMP + Diphosphate + L-Prolyl-tRNA(Pro) (R03661, EC 6.1.1.15). Catalysed by prolyl-tRNA synthetase: M4486_08475.
* L-Serine => L-Seryl-tRNA(Ser). ATP + L-Serine + tRNA(Ser) <=> AMP + Diphosphate + L-Seryl-tRNA(Ser) (R03662, EC 6.1.1.11). Catalysed by seryl-tRNA synthetase: serS (M4486_17660).
* L-Threonine => L-Threonyl-tRNA(Thr). ATP + L-Threonine + tRNA(Thr) <=> AMP + Diphosphate + L-Threonyl-tRNA(Thr) (R03663, EC 6.1.1.3). Catalysed by threonyl-tRNA synthetase: thrS (M4486_06760).
* L-Tryptophan => L-Tryptophanyl-tRNA(Trp). ATP + L-Tryptophan + tRNA(Trp) <=> AMP + Diphosphate + L-Tryptophanyl-tRNA(Trp) (R03664, EC 6.1.1.2). Catalysed by tryptophanyl-tRNA synthetase: trpS (M4486_07535).
* L-Valine => L-Valyl-tRNA(Val). ATP + L-Valine + tRNA(Val) <=> AMP + Diphosphate + L-Valyl-tRNA(Val) (R03665, EC 6.1.1.9). Catalysed by valyl-tRNA synthetase: valS (M4486_08810).
* L-Aspartate => L-Aspartyl-tRNA(Asp). tRNA(Asp) + L-Aspartate + ATP <=> L-Aspartyl-tRNA(Asp) + Diphosphate + AMP (R05577, EC 6.1.1.12). Catalysed by aspartyl-tRNA synthetase: aspS (M4486_06675).
* L-Glutamate => L-Glutamyl-tRNA(Glu). tRNA(Glu) + L-Glutamate + ATP <=> L-Glutamyl-tRNA(Glu) + Diphosphate + AMP (R05578, EC 6.1.1.17). Catalysed by glutamyl-tRNA synthetase: gltX (M4486_02810), gluQRS (M4486_15585).
* L-Serine => L-Seryl-tRNA(Sec). ATP + L-Serine + tRNA(Sec) <=> AMP + Diphosphate + L-Seryl-tRNA(Sec) (R08218, EC 6.1.1.11). Catalysed by seryl-tRNA synthetase: serS.
* L-Seryl-tRNA(Sec) => L-Selenocysteinyl-tRNA(Sec). L-Seryl-tRNA(Sec) + Selenophosphoric acid <=> L-Selenocysteinyl-tRNA(Sec) + Orthophosphate (R08219, EC 2.9.1.1). Catalysed by L-seryl-tRNA(Ser) seleniumtransferase: selA (M4486_08820).

Other genes on the map
* M4486_03185: tRNA-Ala [K14218]
* M4486_04020: tRNA-Ala [K14218]
* M4486_04135: tRNA-Ala [K14218]
* M4486_07150: tRNA-Ala [K14218]
* M4486_13985: tRNA-Ala [K14218]
* M4486_02160: tRNA-Arg [K14219]
* M4486_02335: tRNA-Arg [K14219]
* M4486_04115: tRNA-Arg [K14219]
* M4486_04140: tRNA-Arg [K14219]
* M4486_18250: tRNA-Arg [K14219]
* M4486_19155: tRNA-Arg [K14219]
* M4486_04035: tRNA-Asn [K14220]
* M4486_04800: tRNA-Asn [K14220]
* M4486_04100: tRNA-Asp [K14221]
* M4486_09665: tRNA-Asp [K14221]
* M4486_04055: tRNA-Cys [K14222]
* M4486_06775: tRNA-Cys [K14222]
* M4486_02820: tRNA-Gln [K14223]
* M4486_03965: tRNA-Gln [K14223]
* M4486_04090: tRNA-Gln [K14223]
* M4486_07005: tRNA-Gln [K14223]
* M4486_02825: tRNA-Glu [K14224]
* M4486_02830: tRNA-Glu [K14224]
* M4486_04125: tRNA-Glu [K14224]
* M4486_04130: tRNA-Glu [K14224]
* M4486_09660: tRNA-Glu [K14224]
* M4486_04005: tRNA-Gly [K14225]
* M4486_04150: tRNA-Gly [K14225]
* M4486_06780: tRNA-Gly [K14225]
* M4486_06790: tRNA-Gly [K14225]
* M4486_08885: tRNA-Gly [K14225]
* M4486_09855: tRNA-Gly [K14225]
* M4486_02115: tRNA-His [K14226]
* M4486_04105: tRNA-His [K14226]
* M4486_04000: tRNA-Ile [K14227]
* M4486_13975: tRNA-Ile [K14227]
* M4486_01975: tRNA-Leu [K14228]
* M4486_03980: tRNA-Leu [K14228]
* M4486_04060: tRNA-Leu [K14228]
* M4486_05370: tRNA-Leu [K14228]
* M4486_06070: tRNA-Leu [K14228]
* M4486_13820: tRNA-Leu [K14228]
* M4486_18715: tRNA-Leu [K14228]
* M4486_02060: tRNA-Lys [K14229]
* M4486_04155: tRNA-Lys [K14229]
* M4486_09420: tRNA-Lys [K14229]
* M4486_01225: tRNA-Met [K14230]
* M4486_02220: tRNA-Met [K14230]
* M4486_03995: tRNA-Met [K14230]
* M4486_04785: tRNA-Ile [K14230]
* M4486_10745: tRNA-Met [K14230]
* M4486_09675: tRNA-Phe [K14231]
* M4486_04015: tRNA-Pro [K14232]
* M4486_04040: tRNA-Pro [K14232]
* M4486_04110: tRNA-Pro [K14232]
* M4486_05810: tRNA-Pro [K14232]
* M4486_08880: tRNA-Pro [K14232]
* M4486_10310: tRNA-Pro [K14232]
* M4486_04010: tRNA-Ser [K14233]
* M4486_04045: tRNA-Ser [K14233]
* M4486_11770: tRNA-Ser [K14233]
* M4486_12265: tRNA-Ser [K14233]
* M4486_17960: tRNA-Ser [K14233]
* M4486_18140: tRNA-Ser [K14233]
* M4486_01220: tRNA-Thr [K14234]
* M4486_04050: tRNA-Thr [K14234]
* M4486_04070: tRNA-Thr [K14234]
* M4486_09615: tRNA-Thr [K14234]
* M4486_18400: tRNA-Thr [K14234]
* M4486_04080: tRNA-Trp [K14235]
* M4486_19395: tRNA-Trp [K14235]
* M4486_01215: tRNA-Tyr [K14236]
* M4486_04030: tRNA-Val [K14237]
* M4486_04160: tRNA-Val [K14237]
* M4486_04855: tRNA-Val [K14237]
* M4486_06770: tRNA-Val [K14237]
* M4486_06785: tRNA-Val [K14237]
* M4486_06795: tRNA-Val [K14237]
* M4486_08825: tRNA-Sec [K14238]
